Pathway: Fructose and mannose metabolism - Alistipes dispar
KEGG pathway ada00051
Organism: Alistipes dispar (Prokaryotes > Bacteria > Bacteroidota > Alistipes)
Genes are placed on KEGG's reference pathway by orthology. The organism may not use every step.
Class: Metabolism > Carbohydrate metabolism

## GDP-Man biosynthesis, Fru-6P => GDP-Man (module M01000, complete in this genome)
Step 1: D-Fructose 6-phosphate <=> D-Mannose 6-phosphate. D-Mannose 6-phosphate <=> D-Fructose 6-phosphate (R00772, EC 5.3.1.8). Catalysed by mannose-6-phosphate isomerase: A5CPEGH6_19320.
Step 2: D-Mannose 6-phosphate <=> D-Mannose 1-phosphate (R01818, EC 5.4.2.8). Catalysed by phosphomannomutase: A5CPEGH6_21920.
Step 3: D-Mannose 1-phosphate => GDP-mannose. GTP + D-Mannose 1-phosphate <=> Diphosphate + GDP-mannose (R00885, EC 2.7.7.13). Catalysed by mannose-1-phosphate guanylyltransferase: A5CPEGH6_17960.

## GDP-L-Fuc biosynthesis, GDP-Man => GDP-L-Fuc (module M01016, complete in this genome)
Step 1: GDP-mannose => GDP-4-dehydro-6-deoxy-D-mannose. GDP-mannose <=> GDP-4-dehydro-6-deoxy-D-mannose + H2O (R00888, EC 4.2.1.47). Catalysed by GDPmannose 4,6-dehydratase: gmd (A5CPEGH6_13590).
Step 2: GDP-4-dehydro-6-deoxy-D-mannose => GDP-L-fucose. GDP-L-fucose + NADP+ <=> GDP-4-dehydro-6-deoxy-D-mannose + NADPH + H+ (R05692, EC 1.1.1.271). Catalysed by GDP-L-fucose synthase: fcl (A5CPEGH6_13600).

## Further reactions
* D-Fructose => D-Fructose 6-phosphate. ATP + D-Fructose <=> ADP + D-Fructose 6-phosphate (R00760, EC 2.7.1.4). Catalysed by fructokinase: A5CPEGH6_11570.
* D-Fructose 6-phosphate => D-Fructose 1,6-bisphosphate. ATP + D-Fructose 6-phosphate <=> ADP + D-Fructose 1,6-bisphosphate (R00756, EC 2.7.1.11). Catalysed by 6-phosphofructokinase 1: pfkA (A5CPEGH6_16840); ATP-dependent phosphofructokinase / diphosphate-dependent phosphofructokinase: pfp (A5CPEGH6_20180).
* D-Fructose 6-phosphate <=> D-Fructose 1,6-bisphosphate. Diphosphate + D-Fructose 6-phosphate <=> Orthophosphate + D-Fructose 1,6-bisphosphate (R00764, EC 2.7.1.90). Catalysed by ATP-dependent phosphofructokinase / diphosphate-dependent phosphofructokinase: pfp.
* D-Fructose 1,6-bisphosphate <=> D-Glyceraldehyde 3-phosphate. D-Fructose 1,6-bisphosphate <=> Glycerone phosphate + D-Glyceraldehyde 3-phosphate (R01068, EC 4.1.2.13). Catalysed by fructose-bisphosphate aldolase, class II: A5CPEGH6_09530, fbaA (A5CPEGH6_11740).
* D-Glyceraldehyde 3-phosphate <=> Glycerone phosphate (R01015, EC 5.3.1.1). Catalysed by triosephosphate isomerase (TIM): tpiA (A5CPEGH6_14860).
* D-Fructose 1-phosphate <=> Glycerone phosphate + D-Glyceraldehyde (R02568, EC 4.1.2.13). Catalysed by fructose-bisphosphate aldolase, class II: A5CPEGH6_09530, fbaA.
* 1,4-beta-D-Mannan => D-Mannose. 1,4-beta-D-Mannan + (n-1) H2O <=> n D-Mannose (R01332, EC 3.2.1.78). Catalysed by mannan endo-1,4-beta-mannosidase: A5CPEGH6_09250, A5CPEGH6_09310, A5CPEGH6_09320; mannan endo-1,4-beta-mannosidase: A5CPEGH6_09140.
* Fructan => D-Fructose. Fructan(n+1) + H2O <=> D-Fructose + Fructan(n) (R00879, EC 3.2.1.80). Catalysed by fructan beta-fructosidase: A5CPEGH6_11550.

## Other genes on the map
* A5CPEGH6_18870: ribose 5-phosphate isomerase

## Modules complete in this genome
* GDP-L-Fuc biosynthesis, GDP-Man => GDP-L-Fuc (M01016)
* GDP-Man biosynthesis, Fru-6P => GDP-Man (M01000)
